EMBL GEMs Sediminibacillus halophilus CGMCC 1 6199: Valine, leucine, and isoleucine metabolism
Organism: Sediminibacillus halophilus CGMCC 1 6199
19 reactions and 16 genes.
The model file names no subsystems; reactions are grouped by the subsystem or pathway that their identifiers have in BiGG, VMH, KEGG or MetaCyc, so a group may be only a fragment of its pathway.

1. 3-hydroxyisobutyryl-CoA hydrolase, EC 3.1.2.4
   H2O + (S)-3-Hydroxyisobutyryl-CoA => CoA + H+ + 3-Hydroxy-2-methylpropanoate  (cytosol)

2. Acetolactate synthase, EC 2.2.1.6
   H+ + 2 Pyruvate => (S)-2-Acetolactate + CO2  (cytosol)
   Genes: WP_074597574.1 and WP_074597575.1

3. Ketol-acid reductoisomerase (2,3-dihydroxy-3-methylbutanoate), EC 1.1.1.86
   (R)-2,3-Dihydroxy-3-methylbutanoate + NADP+ <=> (S)-2-Acetolactate + H+ + NADPH  (cytosol)
   Genes: WP_074597576.1

4. Acyl CoA dehydrogenase  isobutyryl CoA, EC 1.3.99.2
   O2 + 2 Isobutyryl-CoA => 2 H2O + 2 2-Methylprop-2-enoyl-CoA  (cytosol)
   Genes: WP_074597263.1 or WP_074598450.1 or WP_074599033.1

5. Dihydroxy-acid dehydratase (2,3-dihydroxy-3-methylbutanoate), EC 4.2.1.9
   (R)-2,3-Dihydroxy-3-methylbutanoate => 3-Methyl-2-oxobutanoate + H2O  (cytosol)
   Genes: WP_074600752.1

6. 2-isopropylmalate synthase, EC 2.3.3.13
   3-Methyl-2-oxobutanoate + Acetyl-CoA + H2O => 3-Carboxy-3-hydroxy-4-methylpentanoate + CoA + H+  (cytosol)
   Genes: WP_074597577.1

7. 2-isopropylmalate hydratase, EC 4.2.1.33
   2-Isopropylmaleate + H2O <=> 3-Carboxy-3-hydroxy-4-methylpentanoate  (cytosol)
   Genes: WP_074597579.1 and WP_074597580.1

8. Valine dehydrogenase, EC 1.4.1.23, 1.4.1.9
   H2O + NAD+ + L-Valine <=> 3-Methyl-2-oxobutanoate + H+ + NADH + Ammonium  (cytosol)
   Genes: WP_074597013.1

9. Valine transaminase, EC 2.6.1.6
   2-Oxoglutarate + L-Valine <=> 3-Methyl-2-oxobutanoate + L-Glutamate  (cytosol)
   Genes: WP_074597235.1 or WP_074597573.1

10. Isoleucine transaminase, EC 2.6.1.42
   2-Oxoglutarate + L-Isoleucine <=> (S)-3-Methyl-2-oxopentanoate + L-Glutamate  (cytosol)
   Genes: WP_074597235.1 or WP_074597573.1

11. Leucine transaminase, EC 2.6.1.67
   2-Oxoglutarate + L-Leucine <=> 4-Methyl-2-oxopentanoate + L-Glutamate  (cytosol)
   Genes: WP_074597235.1 or WP_074597573.1

12. L leucine dehydrogenase, EC 1.4.1.9
   H2O + L-Leucine + NAD+ <=> 4-Methyl-2-oxopentanoate + H+ + NADH + Ammonium  (cytosol)
   Genes: WP_074597013.1

13. 3-isopropylmalate dehydrogenase, EC 1.1.1.85
   3-Carboxy-2-hydroxy-4-methylpentanoate + NAD+ => 3-Carboxy-4-methyl-2-oxopentanoate + H+ + NADH  (cytosol)
   Genes: WP_074597578.1

14. 2-Oxo-4-methyl-3-carboxypentanoate decarboxylation, EC 1.1.1.85
   3-Carboxy-4-methyl-2-oxopentanoate + H+ => 4-Methyl-2-oxopentanoate + CO2  (cytosol)
   Genes: none (spontaneous)

15. 3-isopropylmalate dehydratase, EC 4.2.1.33
   3-Carboxy-2-hydroxy-4-methylpentanoate <=> 2-Isopropylmaleate + H2O  (cytosol)
   Genes: WP_074597579.1 and WP_074597580.1

16. L-threonine deaminase, EC 4.3.1.19
   L-Threonine => 2-Oxobutanoate + Ammonium  (cytosol)
   Genes: WP_074597218.1 or WP_074597801.1

17. 2-aceto-2-hydroxybutanoate synthase, EC 2.2.1.6
   2-Oxobutanoate + H+ + Pyruvate => (S)-2-Aceto-2-hydroxybutanoate + CO2  (cytosol)
   Genes: WP_074597574.1 and WP_074597575.1

18. Ketol-acid reductoisomerase (2-Acetolactate), EC 1.1.1.86
   (S)-2-Aceto-2-hydroxybutanoate + H+ + NADPH <=> (R)-2,3-Dihydroxy-3-methylpentanoate + NADP+  (cytosol)
   Genes: WP_074597576.1

19. Dihydroxy-acid dehydratase (2,3-dihydroxy-3-methylpentanoate), EC 4.2.1.9
   (R)-2,3-Dihydroxy-3-methylpentanoate => (S)-3-Methyl-2-oxopentanoate + H2O  (cytosol)
   Genes: WP_074600752.1

Genes: WP_074597574.1, WP_074597575.1, WP_074597263.1, WP_074598450.1, WP_074599033.1, WP_074600752.1, WP_074597235.1, WP_074597573.1, WP_074597578.1, WP_074597579.1, WP_074597580.1, WP_074597577.1, WP_074597576.1, WP_074597013.1, WP_074597218.1, WP_074597801.1